Galactose metabolism in Salinimonas iocasae

Class: Carbohydrate metabolism. Proteins placed by automatic annotation (unreviewed entries).

Member: galactokinase (EC 2.7.1.6). Genes: galK (FBQ74_00970, A0A5B7Y913)
  alpha-D-galactose + ATP = alpha-D-galactose 1-phosphate + ADP + H(+) [RHEA:13553]
Member: UDP-glucose--hexose-1-phosphate uridylyltransferase (EC 2.7.7.12). Genes: FBQ74_00965 (A0A5B7Y9M3)
  alpha-D-galactose 1-phosphate + UDP-alpha-D-glucose = alpha-D-glucose 1-phosphate + UDP-alpha-D-galactose [RHEA:13989]
Member: UDP-glucose 4-epimerase (EC 5.1.3.2). Genes: galE (FBQ74_13105, A0A5B7YG42)
  UDP-alpha-D-glucose = UDP-alpha-D-galactose [RHEA:22168]
